Gut microbiome atlas model msp_1485: Butanoate metabolism
Organism: unclassified Christensenellaceae-Catabacteriaceae (metagenomic species pangenome msp_1485)
8 reactions.
The model file names no subsystems; reactions are grouped by the subsystem or pathway that their identifiers have in BiGG, VMH, KEGG or MetaCyc, so a group may be only a fragment of its pathway.

1. Butanoyl-CoA:orthophosphate butanoyltransferase, EC 2.3.1.19
   Phosphate + H+ + Butyryl-CoA <=> CoA + Butanoylphosphate  (cytosol)

2. 4-Hydroxybutanoate:NAD+ oxidoreductase, EC 1.1.1.61
   NADH + H+ + 4-Oxobutanoate => NAD + 4-Hydroxybutanoate  (cytosol)

3. acetyl-CoA: 4-hydroxybutanoate CoA transferase, EC 2.8.3.-
   Acetyl-CoA + 4-Hydroxybutanoate <=> Acetate + 4-Hydroxybutyryl-CoA  (cytosol)

4. (E)-Glutaconate CoA-transferase, EC 2.8.3.12
   Acetyl-CoA + 2-Hydroxyglutarate <=> Acetate + 2-Hydroxyglutaryl-CoA  (cytosol)

5. 4-hydroxybutyryl-CoA dehydratase, EC 4.2.1.120
   4-Hydroxybutyryl-CoA <=> H2O + 3-Butenoyl-CoA  (cytosol)

6. Vinylacetyl-CoA delta3-delta2-isomerase, EC 5.3.3.3
   3-Butenoyl-CoA <=> Crotonyl-CoA  (cytosol)

7. (S,S)-Butane-2,3-diol:NAD+ oxidoreductase, EC 1.1.1.76
   NADH + H+ + ACTN => NAD + (S,S)-2,3-Butanediol  (cytosol)

8. 3-Butyn-1-al:NAD+ oxidoreductase, EC 1.2.1.3
   H2O + NAD + 3-Butyn-1-al => NADH + 2 H+ + 3-Butynoate  (cytosol)